Protein homeostasis > ubiquitin-proteasome system > ubiquitin-fold protein conjugation > SUMO conjugation (sumoylation) > ubiquitin-fold protein (SUMO)
Carica papaya, MapMan bin assignment (PLAZA 5.0)

Identifier: 19.2.2.2.1
Parent bin: Protein homeostasis > ubiquitin-proteasome system > ubiquitin-fold protein conjugation > SUMO conjugation (sumoylation)

Genes assigned to this bin (3):
- Cpa.g.sc132.20
- Cpa.g.sc65.75
- Cpa.g.sc8.137
